DNA damage response > mismatch repair (MMR) > MSH2-x mismatch repair heterodimer components > component MSH7
Eragrostis curvula, MapMan bin assignment (PLAZA 5.0)

Identifier: 14.7.1.4
Parent bin: DNA damage response > mismatch repair (MMR) > MSH2-x mismatch repair heterodimer components

Genes assigned to this bin (1):
- EJB05_31144
